Pathway: Calcium signaling pathway - Oreochromis niloticus (Nile tilapia)
KEGG pathway onl04020
Organism: Oreochromis niloticus (Nile tilapia) (Eukaryotes > Animals > Fishes > other Teleostei)
Genes are placed on KEGG's reference pathway by orthology. The organism may not use every step.
Class: Environmental Information Processing > Signal transduction

Ca2+ that enters the cell from the outside is a principal source of signal Ca2+. Entry of Ca2+ is driven by the presence of a large electrochemical gradient across the plasma membrane. Cells use this external source of signal Ca2+ by activating various entry channels with widely different properties. The voltage-operated channels (VOCs) are found in excitable cells and generate the rapid Ca2+ fluxes that control fast cellular processes. There are many other Ca2+-entry channels, such as the receptor-operated channels (ROCs), for example the NMDA (N-methyl-D-aspartate) receptors (NMDARs) that respond to glutamate. There also are second-messenger-operated channels (SMOCs) and store-operated channels (SOCs). The other principal source of Ca2+ for signalling is the internal stores that are located primarily in the endoplasmic/sarcoplasmic reticulum (ER/SR), in which inositol-1,4,5-trisphosphate receptors (IP3Rs) or ryanodine receptors (RYRs) regulate the release of Ca2+. The principal activator of these channels is Ca2+ itself and this process of Ca2+-induced Ca2+ release is central to the mechanism of Ca2+ signalling. Various second messengers or modulators also control the release of Ca2+. IP3, which is generated by pathways using different isoforms of phospholipase C (PLCbeta, delta, epsilon, gamma and zeta), regulates the IP3Rs. Cyclic ADP-ribose (cADPR) releases Ca2+ via RYRs. Nicotinic acid adenine dinucleotide phosphate (NAADP) may activate a distinct Ca2+ release mechanism on separate acidic Ca2+ stores. Ca2+ release via the NAADP-sensitive mechanism may also feedback onto either RYRs or IP3Rs. cADPR and NAADP are generated by CD38. This enzyme might be sensitive to the cellular metabolism, as ATP and NADH inhibit it. The influx of Ca2+ from the environment or release from internal stores causes a very rapid and dramatic increase in cytoplasmic calcium concentration, which has been widely exploited for signal transduction. Some proteins, such as troponin C (TnC) involved in muscle contraction, directly bind to and sense Ca2+. However, in other cases Ca2+ is sensed through intermediate calcium sensors such as calmodulin (CALM).

Interactions and regulation (reference wiring, genes placed by orthology):
* Key: -> activation, -| inhibition, => induced expression, =| repressed expression, --- binding, -+- dissociation, ..> indirect effect, -/- lost interaction, ... state change.
* slc8a4a group (slc8a4a, slc8a2a, slc8a4b, slc8a1b, slc8a3, slc8a2b, slc8a1a) is linked to Sodium cation and Calcium cation (relation type not given)
* Calcium cation is linked to plcd4b group (plcd4b, plcd3a, plcd4a, plcd1a, 100691757 [PLCD], 100702229 [PLCD]) and mcu (relation type not given)
* plcd4b group is linked to itpr1b group (itpr1b, itpr2, itpr3, 100704142 [ITPR1]) via D-myo-Inositol 1,4,5-trisphosphate
* plcd4b group is linked to prkcab group (prkcab, prkcaa, prkcbb, prkcg, 100703205 [PRKCB]) via Diacylglycerol
* itpr1b group is linked to Calcium cation (relation type not given)
* prkcab group is linked to Calcium cation (relation type not given)
* chrm3a group (chrm3a, chrm3b, chrm5a, chrm5b, adrb1, adrb2a, adrb3a, drd1b, drd1a, hrh2b, hrh2a, htr4, htr5ab, htr6, htr7c, htr7, adora2aa, adora2ab, adora2b, drd5a, 100711747 [ADRB2], 100693716 [DRD1], 100695334 [HTR4], si:dkey-247m21.3, 100690386 [DRD5], 100705974 [DRD5]) -> gnas group (gnas, gnal, 100710082 [GNAS], 100709658 [GNAL])
* gnas group -> adcy1a group (adcy1a, adcy2b, adcy2a, adcy3b, adcy3a, adcy7, adcy8, adcy9b, adcy9a, 100706434 [ADCY1], 100693919 [ADCY2], 100705805 [ADCY8], si:dkey-206f10.1)
* adcy1a group is linked to prkacbb group (prkacbb, prkacaa, prkacab, prkacba) via 3',5'-Cyclic AMP
* prkacbb group -| pln2 (phosphorylation)
* pln2 -| atp2a1 group (atp2a1, atp2a2a, atp2a1l, atp2a2b, atp2a3, si:dkey-28b4.8)
* atp2a1 group is linked to Calcium cation (relation type not given)
* atp2b2 group (atp2b2, atp2b1a, atp2b3b, 100696627 [ATP2B], 100699133 [ATP2B], 100704157 [ATP2B]) is linked to Calcium cation (relation type not given)
* stim1a group (stim1a, stim2b, 100701122 [STIM1], 100708550 [STIM2]) -> orai1b/orai2/100693342 [ORAI1]
* orai1b/orai2/100693342 [ORAI1] is linked to Calcium cation (relation type not given)
* sln -| atp2a1 group
* The complex of vdac1/vdac2/100700892 [VDAC2] + ppifa/100699274 [PPIF]/100699547 [PPIF] + slc25a5/slc25a4/si:dkey-251i10.1 is linked to Calcium cation (relation type not given)
* tnnc1a group (tnnc1a, 100699862 [TNNC1], 100703573 [TNNC2], 100703845 [TNNC2]) is linked to Calcium cation (relation type not given)
* cacna1c group (cacna1c, cacna1da, cacna1db, cacna1sb) is linked to Calcium cation (relation type not given)
* cacna1c group -> ryr1b group (ryr1b, ryr2a, ryr2b, ryr3, 100708262 [RYR1], 100702813 [RYR3])
* ryr1b group is linked to Calcium cation (relation type not given)
* cacna1aa/cacna1ab is linked to Calcium cation (relation type not given)
* cacna1g/cacna1ha/cacna1ia is linked to Calcium cation (relation type not given)
* chrna7a group (chrna7a, chrna11, grin1a, grin1b, grin2aa, grin2ba, grin2bb, grin2ca, grin2db, grin2da, grin3a, grin3bb, p2rx1, p2rx2, p2rx3a, p2rx3b, p2rx4b, p2rx5, p2rx7, 100692136 [CHRNA7], 100696880 [CHRNA7], 100699483 [CHRNA7], 100705513 [CHRNA7], 100696649 [GRIN2C], 100692877 [GRIN3B], 100706726 [P2RX5], 100709486 [P2RX5], 109194374 [P2RX5]) is linked to Calcium cation (relation type not given)
* phkg1/phkg2 --- calml4a group (calml4a, calm1b, calm1a, calml4b, calm3a, calm2a)
* calml4a group -> mylka group (mylka, mylk4b, mylk4a, 100690170 [MYLK], 100704504 [MYLK], 100704596 [MYLK]); pde1b group (pde1b, pde1a, pde1cb, 100704460 [PDE1]); adcy3b group (adcy1a, adcy3b, adcy3a, adcy8, 100706434 [ADCY1], 100705805 [ADCY8], si:dkey-206f10.1)
* calml4a group is linked to Calcium cation (relation type not given)
* calml4a group --- nos1
* ppp3ccb group (ppp3ccb, ppp3cb, ppp3ca, ppp3cca, ppp3r1b, ppp3r1a) --- calml4a group
* ppp3ccb group -> nfatc1 group (nfatc1, nfatc2a, nfatc3a, nfatc4, 100703522 [NFATC1], 100696566 [NFATC2], 100692953 [NFATC3]); tfeb (dephosphorylation)
* camk1da group (camk1da, camk1b, camk1gb, camk1a, camk1db, camk2b1, camk2a, camk2d2, camk2b2, camk2g2, 100696413 [CAMK1], 100695450 [CAMK2], 100705041 [CAMK2], 112846512 [CAMK2], si:ch73-60h1.1) --- calml4a group
* egf group (egf, tgfa, pdgfaa, pdgfab, pdgfd, pdgfc, fgf1a, fgf1, fgf2, fgf17, fgf22, fgf8a, fgf24, fgf5, fgf20a, fgf6, fgf8b, fgf10a, fgf7, fgf16, fgf18a, fgf3, fgf4, fgf10b, fgf20b, fgf19, fgf21, fgf23, vegfab, vegfba, vegfd, vegfc, ngfa, ngfb, hgfb, hgfa, mst1, gdnfb, gdnfa, 100712331 [PDGFB], 100707945 [FGF], 100708453 [FGF], 102078062 [FGF23], 100710616 [VEGFC_D]) -> egfra group (egfra, erbb2, erbb3a, erbb3b, erbb4b, pdgfra, pdgfrb, fgfr1a, fgfr2, fgfr3, fgfr4, flt1, kdrl, flt4, kdr, ntrk1, ntrk2a, ntrk2b, ntrk3b, ntrk3a, met, mst1rb, ret, 100695445 [EGFR], 100711613 [EGFR], 106097625 [EGFR], si:ch73-383l1.1, 100709470 [PDGFRB], 100707841 [FGFR1], 100708380 [FGFR1], si:ch211-167j9.5, 100701740 [MST1R])
* egfra group -> plcg1/plcg2/100711065 [PLCG1]
* plcg1/plcg2/100711065 [PLCG1] is linked to itpr1b group via D-myo-Inositol 1,4,5-trisphosphate
* plcg1/plcg2/100711065 [PLCG1] is linked to prkcab group via Diacylglycerol
* f2r group (f2r, bdkrb1, chrm2a, chrm3a, chrm3b, adra1aa, adra1ab, adra1b, adra1d, hrh1, htr2aa, htr2cl1, htr2b, agtr1b, grpr, cckar, cckbrb, cckbra, cxcr4, ednraa, ednrba, ntsr1, tacr1a, tacr2, tacr3a, tacr3l, avpr1aa, oxtra, lhcgr, ptger1c, ptger1a, ptger3, ptgfr, tbxa2r, trhrb, trhra, cysltr1, cysltr3, grm1b, grm1a, grm5a, grm5b, 100695247 [F2R], 100695510 [F2R], 100702757 [F2R], 106096766 [F2R], 100689737 [BDKRB2], 100690006 [BDKRB2], 100690540 [BDKRB2], 100690814 [BDKRB2], 100691346 [BDKRB2], 100691617 [BDKRB2], 109195918 [BDKRB2], 109195919 [BDKRB2], 100534567 [CHRM2], 100705829 [ADRA1A], 100692486 [ADRA1B], 100697445 [GRPR], 100693032 [CXCR4], 100706592 [EDNRA], 100690331 [EDNRB], 100712046 [EDNRB], 100695840 [AVPR1A], 100702815 [OXTR], gth-rii, 100708068 [PTGER1], 100702776 [PTAFR], 100704653 [PTAFR], 100705192 [PTAFR], 109196048 [PTAFR], 112841642 [PTAFR], 100693664 [TRHR], 100709071 [LTB4R2], 100709342 [LTB4R2], 109194217 [LTB4R2], 109194442 [LTB4R2], 109195693 [LTB4R2]) -> gna11b group (gna11b, 100697949 [GNAQ], 100706405 [GNAQ], 100710383 [GNA11], 100706143 [GNA14], 100697855 [GNA15])
* gna11b group -> plcb1l group (plcb1l, plcb3, plcb4b, plcb2, 100689896 [PLCB])
* plcb1l group is linked to itpr1b group via D-myo-Inositol 1,4,5-trisphosphate
* plcb1l group is linked to prkcab group via Diacylglycerol
* 102081292 [TRAV] -> plcg1/plcg2/100711065 [PLCG1]
* plce1 is linked to itpr1b group via D-myo-Inositol 1,4,5-trisphosphate
* plce1 is linked to prkcab group via Diacylglycerol
* plce1 is linked to 3',5'-Cyclic AMP (relation type not given)
* ptk2bb/100702843 [PTK2B] is linked to Calcium cation (relation type not given)
* 100696855 [CD38] group (100696855 [CD38], 100709482 [CD38], 100710024 [CD38], 102077908 [CD38], 102078110 [CD38], 106098852 [CD38], 109194449 [CD38]) is linked to ryr1b group via Cyclic ADP-ribose
* 100696855 [CD38] group is linked to ATP and NADH (relation type not given)
* 100696855 [CD38] group is linked to tpcn1/tpcn2 via Nicotinic acid adenine dinucleotide phosphate
* tpcn1/tpcn2 is linked to Calcium cation (relation type not given)
* sphk1/sphk2/100708657 [SPHK] is linked to Sphingosine 1-phosphate (relation type not given)
* 1-Phosphatidyl-1D-myo-inositol 3,5-bisphosphate is linked to tpcn1/tpcn2 and mcoln1a group (mcoln1a, mcoln2, mcoln3a, mcoln3b) (relation type not given)
* mcoln1a group is linked to Calcium cation (relation type not given)
* itpkb group (itpkb, itpka, itpkcb, si:ch73-22a13.3) is linked to Calcium cation (relation type not given)

Genes:
* unm_hu7910 (100701393): aspartyl/asparaginyl beta-hydroxylase isoform X8 [K00476; EC 1.14.11.16]
* 100703580: fibrous sheath CABYR-binding protein isoform X1 [K00476; EC 1.14.11.16]
* phkg1 (100694651): phosphorylase b kinase gamma catalytic chain, skeletal muscle/heart isoform [K00871; EC 2.7.11.19]
* phkg2 (100694837): phosphorylase b kinase gamma catalytic chain, liver/testis isoform [K00871; EC 2.7.11.19]
* 100690170: myosin light chain kinase, smooth muscle [K00907; EC 2.7.11.18]
* mylka (100694458): myosin light chain kinase, smooth muscle isoform X1 [K00907; EC 2.7.11.18]
* mylk4b (100698528): myosin light chain kinase family member 4 isoform X1 [K00907; EC 2.7.11.18]
* 100704504: myosin light chain kinase, smooth muscle isoform X1 [K00907; EC 2.7.11.18]
* mylk4a (100704574): myosin light chain kinase 3 isoform X2 [K00907; EC 2.7.11.18]
* 100704596: myosin light chain kinase, smooth muscle [K00907; EC 2.7.11.18]
* itpkb (100691170): inositol-trisphosphate 3-kinase B [K00911; EC 2.7.1.127]
* itpka (100691208): inositol-trisphosphate 3-kinase A [K00911; EC 2.7.1.127]
* itpkcb (100705971): inositol-trisphosphate 3-kinase A [K00911; EC 2.7.1.127]
* si:ch73-22a13.3 (102079965): inositol-trisphosphate 3-kinase A isoform X1 [K00911; EC 2.7.1.127]
* plcg1 (100704581): 1-phosphatidylinositol 4,5-bisphosphate phosphodiesterase gamma-1 [K01116; EC 3.1.4.11]
* 100711065: 1-phosphatidylinositol 4,5-bisphosphate phosphodiesterase gamma-1 [K01116; EC 3.1.4.11]
* 100696855: ADP-ribosyl cyclase/cyclic ADP-ribose hydrolase 1 isoform X1 [K01242; EC 3.2.2.6, 2.4.99.20]
* 100709482: ADP-ribosyl cyclase/cyclic ADP-ribose hydrolase 1 [K01242; EC 3.2.2.6, 2.4.99.20]
* 100710024: ADP-ribosyl cyclase/cyclic ADP-ribose hydrolase 1-like [K01242; EC 3.2.2.6, 2.4.99.20]
* 102077908: ADP-ribosyl cyclase/cyclic ADP-ribose hydrolase 1-like [K01242; EC 3.2.2.6, 2.4.99.20]
* 102078110: ADP-ribosyl cyclase/cyclic ADP-ribose hydrolase 1-like [K01242; EC 3.2.2.6, 2.4.99.20]
* 106098852: LOW QUALITY PROTEIN: ADP-ribosyl cyclase/cyclic ADP-ribose hydrolase 1-like [K01242; EC 3.2.2.6, 2.4.99.20]
* 109194449: ADP-ribosyl cyclase/cyclic ADP-ribose hydrolase 1 [K01242; EC 3.2.2.6, 2.4.99.20]
* calml4a (100689772): calmodulin-like protein 4 [K02183]
* calm1b (100690903): calmodulin [K02183]
* calm1a (100691629): calmodulin-1 [K02183]
* calml4b (100701793): calmodulin-like protein 4 isoform X2 [K02183]
* calm3a (100705435): calmodulin-3 [K02183]
* calm2a (100707644): calmodulin-2 [K02183]
* ngfa (100692989): nerve growth factor [K02582]
* ngfb (100696124): nerve growth factor [K02582]
* prkcab (100698523): protein kinase C alpha type isoform X2 [K02677; EC 2.7.11.13]
* prkcaa (100699878): protein kinase C alpha type isoform X1 [K02677; EC 2.7.11.13]
* ntrk1 (100699013): high affinity nerve growth factor receptor isoform X1 [K03176; EC 2.7.10.1]
* 100695247: coagulation factor II (thrombin) receptor [K03914]
* 100695510: coagulation factor II (thrombin) receptor [K03914]
* 100702757: coagulation factor II (thrombin) receptor [K03914]
* f2r (100706519): coagulation factor II (thrombin) receptor [K03914]
* 106096766: coagulation factor II (thrombin) receptor [K03914]
* 100689737: bradykinin receptor B2 [K03916]
* 100690006: bradykinin receptor B2 [K03916]
* 100690540: bradykinin receptor B2 [K03916]
* 100690814: bradykinin receptor B2 [K03916]
* bdkrb1 (100691077): bradykinin receptor B2 [K03916]
* 100691346: bradykinin receptor B2 [K03916]
* 100691617: bradykinin receptor B2 [K03916]
* 109195918: bradykinin receptor B2 [K03916]
* 109195919: bradykinin receptor B2 [K03916]
* chrm2a (100534441): muscarinic acetylcholine receptor M2a [K04130]
* 100534567: muscarinic acetylcholine receptor M2 [K04130]
* chrm3a (100534440): cholinergic receptor, muscarinic 3a [K04131]
* chrm3b (100700872): muscarinic acetylcholine receptor M3 [K04131]
* chrm5a (100534442): muscarinic acetylcholine receptor M5a [K04133]
* chrm5b (100534444): muscarinic acetylcholine receptor M5 [K04133]
* 100705829: adrenergic receptor alpha-1A [K04135]
* adra1aa (100708890): adrenergic receptor alpha-1A [K04135]
* adra1ab (109202831): adrenergic receptor alpha-1A [K04135]
* 100692486: adrenergic receptor alpha-1B [K04136]
* adra1b (106096482): alpha-1B adrenergic receptor [K04136]
* adra1d (100711872): alpha-1D adrenergic receptor [K04137]
* adrb1 (100710833): beta-1 adrenergic receptor [K04141]
* adrb2a (100706475): adrenergic receptor beta-2 [K04142]
* 100711747: adrenergic receptor beta-2 [K04142]
* adrb3a (100703367): adrenergic receptor beta-3 [K04143]
* drd1b (100693077): dopamine receptor D1 [K04144]
* 100693716: dopamine receptor D1 [K04144]
* drd1a (100708081): dopamine receptor D1 [K04144]
* hrh1 (100697457): histamine H1 receptor [K04149]
* hrh2b (100700659): histamine receptor H2 [K04150]
* hrh2a (100712364): histamine receptor H2 [K04150]
* htr2aa (100699488): 5-hydroxytryptamine receptor 2A [K04157]
* htr2cl1 (100707925): 5-hydroxytryptamine receptor 2 [K04157]
* htr2b (102082854): 5-hydroxytryptamine receptor 2B isoform X1 [K04157]
* htr4 (100691272): 5-hydroxytryptamine receptor 4 [K04160]
* 100695334: 5-hydroxytryptamine receptor 4 [K04160]
* si:dkey-247m21.3 (100712188): 5-hydroxytryptamine receptor 4 [K04160]
* htr5ab (100706448): 5-hydroxytryptamine receptor 5A [K04161]
* htr6 (100712559): 5-hydroxytryptamine receptor 6 isoform X1 [K04162]
* htr7c (100705941): 5-hydroxytryptamine receptor 7 [K04163]
* htr7 (100708290): 5-hydroxytryptamine receptor 7 [K04163]
* agtr1b (100702961): type-1 angiotensin II receptor isoform X1 [K04166]
* 100697445: gastrin-releasing peptide receptor [K04169]
* grpr (100698579): gastrin-releasing peptide receptor [K04169]
* 100693032: C-X-C chemokine receptor type 4 [K04189]
* cxcr4 (100703262): C-X-C chemokine receptor type 4 [K04189]
* cckar (100697800): cholecystokinin receptor type A [K04194]
* cckbrb (100700667): cholecystokinin A receptor [K04194]
* cckbra (100704766): cholecystokinin A receptor [K04194]
* ednraa (100698766): endothelin-1 receptor [K04197]
* 100706592: endothelin receptor type A [K04197]
* 100690331: endothelin receptor type B [K04198]
* ednrba (100704989): endothelin receptor type B [K04198]
* 100712046: endothelin receptor type B [K04198]
* ntsr1 (100694615): neurotensin receptor type 1 isoform X2 [K04211]
* tacr1a (100703444): tachykinin receptor 1 [K04222]
* tacr2 (100693904): substance-K receptor [K04223]
* tacr3a (100694807): tachykinin receptor 3a [K04224]
* tacr3l (100698774): tachykinin receptor 3-like [K04224]
* 100695840: arginine vasopressin receptor 1A [K04226]
* avpr1aa (100711102): vasopressin V1a receptor isoform X1 [K04226]
* oxtra (100693417): oxytocin receptor [K04229]
* 100702815: oxytocin receptor [K04229]
* gth-rii (100534397): gonadotropin receptor II precursor [K04248]
* lhcgr (100705740): lutropin-choriogonadotropic hormone receptor [K04248]
* ptger1c (100697499): prostaglandin E receptor 1 [K04258]
* 100708068: prostaglandin E receptor 1 [K04258]
* ptger1a (102080433): prostaglandin E receptor 1 [K04258]
* ptger3 (100690769): prostaglandin E2 receptor EP3 subtype [K04260]
* ptgfr (100704761): prostaglandin F2-alpha receptor [K04262]
* tbxa2r (100702640): thromboxane A2 receptor isoform X1 [K04264]
* adora2aa (100701288): adenosine receptor A2a [K04266]
* adora2ab (100704683): adenosine receptor A2a [K04266]
* adora2b (100703029): adenosine receptor A2b [K04267]
* 100702776: platelet-activating factor receptor [K04279]
* 100704653: platelet-activating factor receptor [K04279]
* 100705192: platelet-activating factor receptor [K04279]
* 109196048: platelet-activating factor receptor [K04279]
* 112841642: platelet-activating factor receptor [K04279]
* trhrb (100690291): thyrotropin-releasing hormone receptor [K04282]
* trhra (100692475): thyrotropin-releasing hormone receptor [K04282]
* 100693664: thyrotropin-releasing hormone receptor [K04282]
* 100709071: leukotriene B4 receptor 2 [K04297]
* 100709342: leukotriene B4 receptor 2 [K04297]
* 109194217: leukotriene B4 receptor 2 [K04297]
* 109194442: leukotriene B4 receptor 2 [K04297]
* 109195693: leukotriene B4 receptor 2 [K04297]
* cysltr1 (100690601): cysteinyl leukotriene receptor 1 [K04322]
* cysltr3 (100705911): cysteinyl leukotriene receptor 1 [K04322]
* cacna1aa (100694261): voltage-dependent calcium channel P/Q type alpha-1A [K04344]
* cacna1ab (100709811): voltage-dependent calcium channel P/Q type alpha-1A [K04344]
* prkacbb (100699977): cAMP-dependent protein kinase catalytic subunit beta isoform X2 [K04345; EC 2.7.11.11]
* prkacaa (100700452): cAMP-dependent protein kinase catalytic subunit alpha isoform X3 [K04345; EC 2.7.11.11]
* prkacab (100702736): cAMP-dependent protein kinase catalytic subunit alpha [K04345; EC 2.7.11.11]
* prkacba (100711771): cAMP-dependent protein kinase catalytic subunit beta isoform X3 [K04345; EC 2.7.11.11]
* ppp3ccb (100690594): serine/threonine-protein phosphatase 2B catalytic subunit alpha isoform isoform X3 [K04348; EC 3.1.3.16]
* ppp3cb (100697276): serine/threonine-protein phosphatase 2B catalytic subunit alpha isoform isoform X2 [K04348; EC 3.1.3.16]
* ppp3ca (100703556): serine/threonine-protein phosphatase 2B catalytic subunit alpha isoform isoform X1 [K04348; EC 3.1.3.16]
* ppp3cca (100705072): serine/threonine-protein phosphatase 2B catalytic subunit alpha isoform isoform X2 [K04348; EC 3.1.3.16]
* ppp3ca (100706924): serine/threonine-protein phosphatase 2B catalytic subunit alpha isoform isoform X1 [K04348; EC 3.1.3.16]
* egf (100706539): pro-epidermal growth factor [K04357]
* fgf17 (100689794): fibroblast growth factor 17 isoform X1 [K04358]
* fgf22 (100690089): fibroblast growth factor 22 [K04358]
* fgf8a (100691488): fibroblast growth factor 8 isoform X1 [K04358]
* fgf24 (100694765): fibroblast growth factor 18 isoform X1 [K04358]
* fgf5 (100695827): fibroblast growth factor 5 [K04358]
* fgf20a (100696901): fibroblast growth factor 20a [K04358]
* fgf6 (100698056): fibroblast growth factor 6 isoform X2 [K04358]
* fgf8b (100698613): fibroblast growth factor 8b [K04358]
* fgf10a (100700362): fibroblast growth factor 5 [K04358]
* fgf7 (100700511): fibroblast growth factor 7 [K04358]
* fgf16 (100700557): fibroblast growth factor 16 [K04358]
* fgf18a (100704516): fibroblast growth factor 18 isoform X2 [K04358]
* fgf3 (100705632): LOW QUALITY PROTEIN: fibroblast growth factor 3 [K04358]
* fgf4 (100705897): fibroblast growth factor 4 isoform X1 [K04358]
* 100707945: fibroblast growth factor 4-like [K04358]
* 100708453: fibroblast growth factor 6 [K04358]
* fgf10b (100711857): fibroblast growth factor 10 [K04358]
* fgf20b (100711879): fibroblast growth factor 20b [K04358]
* pdgfaa (100690958): platelet-derived growth factor subunit A isoform X1 [K04359]
* pdgfab (100702821): platelet-derived growth factor subunit A [K04359]
* ntrk2a (100692708): BDNF/NT-3 growth factors receptor isoform X2 [K04360; EC 2.7.10.1]
* ntrk2b (100697438): BDNF/NT-3 growth factors receptor isoform X2 [K04360; EC 2.7.10.1]
* 100695445: epidermal growth factor receptor isoform X1 [K04361; EC 2.7.10.1]
* egfra (100695709): epidermal growth factor receptor isoform X1 [K04361; EC 2.7.10.1]
* 100711613: melanoma receptor tyrosine-protein kinase [K04361; EC 2.7.10.1]
* 106097625: epidermal growth factor receptor [K04361; EC 2.7.10.1]
* fgfr1a (100698136): fibroblast growth factor receptor 1a precursor [K04362; EC 2.7.10.1]
* 100707841: fibroblast growth factor receptor 1-A isoform X1 [K04362; EC 2.7.10.1]
* 100708380: fibroblast growth factor receptor 1-A [K04362; EC 2.7.10.1]
* si:ch211-167j9.5 (102078731): tyrosine kinase receptor Cad96Ca [K04362; EC 2.7.10.1]
* pdgfra (100692594): platelet-derived growth factor receptor alpha [K04363; EC 2.7.10.1]
* 100703522: nuclear factor of activated T-cells, cytoplasmic 1 isoform X1 [K04446]
* nfatc1 (100711301): nuclear factor of activated T-cells, cytoplasmic 1 [K04446]
* camk2b1 (100695100): calcium/calmodulin-dependent protein kinase type II subunit beta isoform X33 [K04515; EC 2.7.11.17]
* 100695450: calcium/calmodulin-dependent protein kinase type II delta 1 chain isoform X2 [K04515; EC 2.7.11.17]
* camk2a (100696487): calcium/calmodulin-dependent protein kinase type II subunit alpha [K04515; EC 2.7.11.17]
* camk2d2 (100698346): calcium/calmodulin-dependent protein kinase type II delta 2 chain isoform X9 [K04515; EC 2.7.11.17]
* camk2b2 (100701434): calcium/calmodulin-dependent protein kinase type II subunit beta isoform X5 [K04515; EC 2.7.11.17]
* 100705041: calcium/calmodulin-dependent protein kinase type II subunit gamma isoform X14 [K04515; EC 2.7.11.17]
* camk2g2 (100707324): calcium/calmodulin-dependent protein kinase type II subunit gamma isoform X1 [K04515; EC 2.7.11.17]
* 112846512: calcium/calmodulin-dependent protein kinase type II delta chain-like [K04515; EC 2.7.11.17]
* grm1b (100697502): metabotropic glutamate receptor 1 isoform X3 [K04603]
* grm1a (100701745): metabotropic glutamate receptor 1 isoform X1 [K04603]
* grm5a (100700102): metabotropic glutamate receptor 5 [K04604]
* grm5b (106097981): metabotropic glutamate receptor 5 isoform X1 [K04604]
* 100710082: guanine nucleotide-binding protein G(s) subunit alpha isoform X5 [K04632]
* gnas (100712365): guanine nucleotide-binding protein G(s) subunit alpha isoform X1 [K04632]
* 100709658: guanine nucleotide-binding protein G(olf) subunit alpha [K04633]
* gnal (100710773): guanine nucleotide-binding protein G(olf) subunit alpha isoform X1 [K04633]
* 100697949: guanine nucleotide-binding protein G(q) subunit alpha [K04634]
* 100706405: guanine nucleotide-binding protein G(q) subunit alpha [K04634]
* gna11b (100709052): guanine nucleotide-binding protein G(q) subunit alpha isoform X2 [K04635]
* 100710383: guanine nucleotide-binding protein G(q) subunit alpha isoform X1 [K04635]
* 100706143: guanine nucleotide-binding protein subunit alpha-14 [K04636]
* 100697855: guanine nucleotide-binding protein subunit alpha-15 [K04637]
* sphk1 (100699392): sphingosine kinase 1 [K04718; EC 2.7.1.91]
* 100708657: sphingosine kinase 1 isoform X1 [K04718; EC 2.7.1.91]
* sphk2 (106096428): sphingosine kinase 2 [K04718; EC 2.7.1.91]
* chrna7a (100691116): nicotinic acetylcholine receptor alpha-7 [K04809]
* 100692136: nicotinic acetylcholine receptor alpha-7 [K04809]
* chrna11 (100696293): nicotinic acetylcholine receptor alpha-7 [K04809]
* 100696880: nicotinic acetylcholine receptor alpha-7 [K04809]
* 100699483: nicotinic acetylcholine receptor alpha-7 [K04809]
* 100705513: nicotinic acetylcholine receptor alpha-7 [K04809]
* cacna1c (100711294): voltage-dependent calcium channel L type alpha-1C [K04850]
* cacna1da (100693494): voltage-dependent L-type calcium channel subunit alpha-1D isoform X7 [K04851]
* cacna1db (100712099): voltage-dependent L-type calcium channel subunit alpha-1D isoform X18 [K04851]
* cacna1g (100696053): voltage-dependent calcium channel T type alpha-1G [K04854]
* cacna1ha (100689874): voltage-dependent calcium channel T type alpha-1H [K04855]
* cacna1ia (100696380): voltage-dependent T-type calcium channel subunit alpha-1I [K04856]
* cacna1sb (100704349): voltage-dependent calcium channel L type alpha-1S [K04857]
* itpr1b (100692694): inositol 1,4,5-trisphosphate receptor type 1 isoform X11 [K04958]
* 100704142: inositol 1,4,5-trisphosphate receptor type 1 isoform X1 [K04958]
* itpr2 (100690527): inositol 1,4,5-trisphosphate receptor type 2 isoform X1 [K04959]
* itpr3 (100707448): inositol 1,4,5-trisphosphate receptor type 3 isoform X1 [K04960]
* 100708262: ryanodine receptor 1 [K04961]
* ryr1b (100709030): ryanodine receptor 1 isoform X1 [K04961]
* ryr2a (100693556): ryanodine receptor 2 [K04962]
* ryr2b (100710196): ryanodine receptor 2 isoform X1 [K04962]
* 100702813: ryanodine receptor 3 isoform X4 [K04963]
* ryr3 (100706548): ryanodine receptor 3 isoform X5 [K04963]
* mcoln1a (100697794): mucolipin-1 [K04992]
* mcoln2 (100697896): mucolipin 2 [K04993]
* mcoln3a (100693840): mucolipin 3 [K04994]
* mcoln3b (100694709): mucolipin 3 [K04994]
* erbb2 (100690421): receptor tyrosine-protein kinase erbB-2 isoform X2 [K05083; EC 2.7.10.1]
* erbb3a (100699367): LOW QUALITY PROTEIN: receptor tyrosine-protein kinase erbB-3 [K05084; EC 2.7.10.1]
* erbb3b (100707819): receptor tyrosine-protein kinase erbB-3 isoform X1 [K05084; EC 2.7.10.1]
* si:ch73-383l1.1 (100701577): receptor tyrosine-protein kinase erbB-4 isoform X3 [K05085; EC 2.7.10.1]
* erbb4b (100709873): receptor tyrosine-protein kinase erbB-4 isoform X2 [K05085; EC 2.7.10.1]
* pdgfrb (100695603): platelet-derived growth factor receptor beta [K05089; EC 2.7.10.1]
* 100709470: platelet-derived growth factor receptor beta [K05089; EC 2.7.10.1]
* fgfr2 (100699731): fibroblast growth factor receptor 2 isoform X1 [K05093; EC 2.7.10.1]
* fgfr3 (100689850): fibroblast growth factor receptor 3 isoform X3 [K05094; EC 2.7.10.1]
* fgfr4 (100692465): fibroblast growth factor receptor 4 [K05095; EC 2.7.10.1]
* flt1 (100701270): vascular endothelial growth factor receptor 1 isoform X1 [K05096; EC 2.7.10.1]
* kdrl (100707615): vascular endothelial growth factor receptor kdr-like [K05096; EC 2.7.10.1]
* flt4 (100711033): vascular endothelial growth factor receptor 3 isoform X1 [K05097; EC 2.7.10.1]
* kdr (100692052): vascular endothelial growth factor receptor 2 isoform X1 [K05098; EC 2.7.10.1]
* met (100709985): hepatocyte growth factor receptor [K05099; EC 2.7.10.1]
* mst1rb (100692422): macrophage-stimulating protein receptor isoform X1 [K05100; EC 2.7.10.1]
* 100701740: macrophage-stimulating protein receptor isoform X1 [K05100; EC 2.7.10.1]
* ntrk3b (100698004): NT-3 growth factor receptor isoform X1 [K05101; EC 2.7.10.1]
* ntrk3a (100703725): NT-3 growth factor receptor isoform X1 [K05101; EC 2.7.10.1]
* ret (100702608): proto-oncogene tyrosine-protein kinase receptor Ret isoform X4 [K05126; EC 2.7.10.1]
* grin1a (100534577): glutamate receptor ionotropic, NMDA 1 [K05208]
* grin1b (100690173): glutamate receptor ionotropic, NMDA 1 [K05208]
* grin2aa (100534510): glutamate receptor ionotropic, NMDA 2A isoform X1 [K05209]
* grin2ba (100694586): glutamate receptor ionotropic, NMDA 2B [K05210]
* grin2bb (100709169): glutamate receptor ionotropic, NMDA 2B [K05210]
* 100696649: glutamate receptor ionotropic, NMDA 2C [K05211]
* grin2ca (100705403): glutamate receptor ionotropic, NMDA 2C [K05211]
* grin2db (100699220): glutamate receptor ionotropic, NMDA 2D [K05212]
* grin2da (100709194): glutamate receptor ionotropic, NMDA 2D [K05212]
* grin3a (100691717): glutamate receptor ionotropic, NMDA 3A [K05213]
* 100692877: glutamate receptor ionotropic, NMDA 3B [K05214]
* grin3bb (100712216): glutamate receptor ionotropic, NMDA 3B isoform X1 [K05214]
* p2rx1 (100710626): P2X purinoceptor 1 isoform X1 [K05215]
* p2rx2 (100711766): P2X purinoceptor 2 [K05216]
* p2rx3a (100695029): P2X purinoceptor 3 [K05217]
* p2rx3b (100701958): P2X purinoceptor 3 [K05217]
* p2rx4b (100700744): P2X purinoceptor 4 [K05218]
* 100706726: P2X purinoceptor 5 [K05219]
* p2rx5 (100707753): P2X purinoceptor 5 [K05219]
* 100709486: P2X purinoceptor 5 [K05219]
* 109194374: P2X purinoceptor 5 [K05219]
* p2rx7 (100695739): P2X purinoceptor 7 isoform X2 [K05220]
* vegfab (100706193): vascular endothelial growth factor A isoform X3 [K05448]
* vegfba (102078498): vascular endothelial growth factor B [K05448]
* vegfd (100698851): vascular endothelial growth factor D [K05449]
* vegfc (100709664): vascular endothelial growth factor C isoform X1 [K05449]
* 100710616: vascular endothelial growth factor C [K05449]
* pdgfd (100700544): platelet-derived growth factor D isoform X2 [K05450]
* pdgfc (100707883): platelet-derived growth factor C [K05450]
* gdnfb (100691094): glial cell line-derived neurotrophic factor [K05452]
* gdnfa (100707842): glial cell line-derived neurotrophic factor isoform X2 [K05452]
* hgfb (100704765): hepatocyte growth factor [K05460]
* hgfa (100704875): hepatocyte growth factor isoform X1 [K05460]
* 100690386: dopamine receptor D5 [K05840]
* 100705974: dopamine receptor D5 [K05840]
* drd5a (100711458): D(1B) dopamine receptor [K05840]
* slc8a4a (100697436): sodium/calcium exchanger 1 [K05849]
* slc8a2a (100705763): sodium/calcium exchanger 2 isoform X1 [K05849]
* slc8a4b (100706765): sodium/calcium exchanger 3 isoform X1 [K05849]
* slc8a1b (100706887): sodium/calcium exchanger 1 isoform X2 [K05849]
* slc8a3 (100707890): sodium/calcium exchanger 3 isoform X1 [K05849]
* slc8a2b (100708540): sodium/calcium exchanger 2 [K05849]
* slc8a1a (100709284): sodium/calcium exchanger 1 isoform X1 [K05849]
* atp2b2 (100690326): plasma membrane calcium-transporting ATPase 2 isoform X1 [K05850; EC 7.2.2.10]
* atp2b1a (100695649): plasma membrane calcium-transporting ATPase 1 isoform X1 [K05850; EC 7.2.2.10]
* 100696627: plasma membrane calcium-transporting ATPase 1 isoform X1 [K05850; EC 7.2.2.10]
* 100699133: plasma membrane calcium-transporting ATPase 1 [K05850; EC 7.2.2.10]
* 100704157: plasma membrane calcium-transporting ATPase 1 isoform X1 [K05850; EC 7.2.2.10]
* atp2b3b (100705275): LOW QUALITY PROTEIN: plasma membrane calcium-transporting ATPase 3 [K05850; EC 7.2.2.10]
* pln2 (100706862): cardiac phospholamban [K05852]
* si:dkey-28b4.8 (100697640): LOW QUALITY PROTEIN: sarcoplasmic/endoplasmic reticulum calcium ATPase 2 [K05853; EC 7.2.2.10]
* atp2a1 (100698516): sarcoplasmic/endoplasmic reticulum calcium ATPase 1 isoform X1 [K05853; EC 7.2.2.10]
* atp2a2a (100701831): sarcoplasmic/endoplasmic reticulum calcium ATPase 2 isoform X1 [K05853; EC 7.2.2.10]
* atp2a1l (100706607): sarcoplasmic/endoplasmic reticulum calcium ATPase 1 isoform X1 [K05853; EC 7.2.2.10]
* atp2a2b (100710397): sarcoplasmic/endoplasmic reticulum calcium ATPase 2 [K05853; EC 7.2.2.10]
* atp2a3 (100711157): sarcoplasmic/endoplasmic reticulum calcium ATPase 3 isoform X1 [K05853; EC 7.2.2.10]
* plcd4b (100689706): 1-phosphatidylinositol 4,5-bisphosphate phosphodiesterase delta-4 [K05857; EC 3.1.4.11]
* 100691757: 1-phosphatidylinositol 4,5-bisphosphate phosphodiesterase delta-1 isoform X1 [K05857; EC 3.1.4.11]
* plcd3a (100695378): 1-phosphatidylinositol 4,5-bisphosphate phosphodiesterase delta-3 isoform X1 [K05857; EC 3.1.4.11]
* 100702229: 1-phosphatidylinositol 4,5-bisphosphate phosphodiesterase delta-3-A [K05857; EC 3.1.4.11]
* plcd4a (100706699): 1-phosphatidylinositol 4,5-bisphosphate phosphodiesterase delta-4 isoform X1 [K05857; EC 3.1.4.11]
* plcd1a (100710733): 1-phosphatidylinositol 4,5-bisphosphate phosphodiesterase delta-1 isoform X2 [K05857; EC 3.1.4.11]
* 100689896: 1-phosphatidylinositol 4,5-bisphosphate phosphodiesterase beta-1 [K05858; EC 3.1.4.11]
* plcb1l (100698389): 1-phosphatidylinositol 4,5-bisphosphate phosphodiesterase beta-1 [K05858; EC 3.1.4.11]
* plcb3 (100706492): 1-phosphatidylinositol 4,5-bisphosphate phosphodiesterase beta-3 isoform X4 [K05858; EC 3.1.4.11]
* plcb4b (100706628): 1-phosphatidylinositol 4,5-bisphosphate phosphodiesterase beta-4 isoform X1 [K05858; EC 3.1.4.11]
* plcb2 (100706825): 1-phosphatidylinositol 4,5-bisphosphate phosphodiesterase beta-2 isoform X1 [K05858; EC 3.1.4.11]
* plcg2 (100697485): 1-phosphatidylinositol 4,5-bisphosphate phosphodiesterase gamma-2 isoform X1 [K05859; EC 3.1.4.11]
* plce1 (100711552): 1-phosphatidylinositol 4,5-bisphosphate phosphodiesterase epsilon-1 isoform X2 [K05860; EC 3.1.4.11]
* vdac1 (100696468): voltage-dependent anion channel protein 1 [K05862]
* slc25a5 (100700733): ADP/ATP translocase 2 [K05863]
* slc25a4 (100710264): ADP/ATP translocase 1 [K05863]
* si:dkey-251i10.1 (100712014): ADP/ATP translocase 2 [K05863]
* 100699862: troponin C, slow skeletal and cardiac muscles [K05865]
* tnnc1a (100708228): troponin C, slow skeletal and cardiac muscles [K05865]
* si:ch73-60h1.1 (100695240): calcium/calmodulin-dependent protein kinase type IV isoform X1 [K05869; EC 2.7.11.17]
* ptk2bb (100691138): protein-tyrosine kinase 2-beta isoform X1 [K05871; EC 2.7.10.2]
* 100702843: protein-tyrosine kinase 2-beta [K05871; EC 2.7.10.2]
* ppp3r1b (100692027): calcineurin subunit B type 1 [K06268]
* ppp3r1a (100709118): calcineurin subunit B type 1 [K06268]
* adcy1a (100702846): adenylate cyclase type 1 isoform X1 [K08041; EC 4.6.1.1]
* 100706434: adenylate cyclase type 1 isoform X2 [K08041; EC 4.6.1.1]
* 100693919: adenylate cyclase type 2 [K08042; EC 4.6.1.1]
* adcy2b (100706736): adenylate cyclase type 2 isoform X1 [K08042; EC 4.6.1.1]
* adcy2a (100707801): adenylate cyclase type 2 isoform X4 [K08042; EC 4.6.1.1]
* adcy3b (100704945): adenylate cyclase 3 [K08043; EC 4.6.1.1]
* adcy3a (100710007): adenylate cyclase type 3 isoform X1 [K08043; EC 4.6.1.1]
* adcy7 (100703488): adenylate cyclase type 7 isoform X1 [K08047; EC 4.6.1.1]
* 100705805: adenylate cyclase type 8 [K08048; EC 4.6.1.1]
* si:dkey-206f10.1 (100706035): adenylate cyclase type 8 [K08048; EC 4.6.1.1]
* adcy8 (100708106): adenylate cyclase type 8 isoform X1 [K08048; EC 4.6.1.1]
* adcy9b (100703903): adenylate cyclase type 9 [K08049; EC 4.6.1.1]
* adcy9a (100710254): adenylate cyclase type 9 isoform X1 [K08049; EC 4.6.1.1]
* tgfa (100706829): protransforming growth factor alpha isoform X1 [K08774]
* camk1da (100695874): calcium/calmodulin-dependent protein kinase type 1D [K08794; EC 2.7.11.17]
* 100696413: calcium/calmodulin-dependent protein kinase type 1D isoform X1 [K08794; EC 2.7.11.17]
* camk1b (100697666): calcium/calmodulin-dependent protein kinase type 1 isoform X2 [K08794; EC 2.7.11.17]
* camk1gb (100701248): calcium/calmodulin-dependent protein kinase type 1D [K08794; EC 2.7.11.17]
* camk1a (100704700): calcium/calmodulin-dependent protein kinase type 1 [K08794; EC 2.7.11.17]
* camk1db (100705410): calcium/calmodulin-dependent protein kinase type 1D isoform X1 [K08794; EC 2.7.11.17]
* 100699274: peptidyl-prolyl cis-trans isomerase A [K09565; EC 5.2.1.8]
* 100699547: peptidyl-prolyl cis-trans isomerase A [K09565; EC 5.2.1.8]
* ppifa (100701845): peptidyl-prolyl cis-trans isomerase F, mitochondrial isoform X1 [K09565; EC 5.2.1.8]
* 102081292: T cell receptor alpha chain V region [K10784]
* 100703573: troponin C, skeletal muscle [K12042]
* 100703845: troponin C, skeletal muscle [K12042]
* nos1 (100534582): nitric oxide synthase, brain [K13240; EC 1.14.13.39]
* pde1b (100692636): calcium/calmodulin-dependent 3',5'-cyclic nucleotide phosphodiesterase 1B isoform X1 [K13755; EC 3.1.4.17]
* 100704460: calcium/calmodulin-dependent 3',5'-cyclic nucleotide phosphodiesterase 1A [K13755; EC 3.1.4.17]
* pde1a (100710253): calcium/calmodulin-dependent 3',5'-cyclic nucleotide phosphodiesterase 1A [K13755; EC 3.1.4.17]
* pde1cb (100712431): calcium/calmodulin-dependent 3',5'-cyclic nucleotide phosphodiesterase 1A isoform X3 [K13755; EC 3.1.4.17]
* tpcn2 (100695350): two pore calcium channel protein 2 [K14077]
* 100700892: voltage-dependent anion channel protein 2 [K15040]
* vdac2 (100703459): voltage-dependent anion channel protein 2 [K15040]
* tfeb (100696335): transcription factor EB [K15590]
* 100693342: calcium release-activated calcium channel protein 1 [K16056]
* orai1b (100703835): calcium release-activated calcium channel protein 1 [K16056]
* orai2 (100693724): calcium release-activated calcium channel protein 2 [K16057]
* stim1a (100691215): stromal interaction molecule 1 [K16059]
* 100701122: stromal interaction molecule 1 isoform X4 [K16059]
* tpcn1 (100712128): two pore calcium channel protein 1 [K16896]
* 100696566: nuclear factor of activated T-cells, cytoplasmic 2 [K17332]
* nfatc2a (100702063): nuclear factor of activated T-cells, cytoplasmic 2 isoform X3 [K17332]
* 100692953: LOW QUALITY PROTEIN: nuclear factor of activated T-cells, cytoplasmic 3 [K17333]
* nfatc3a (100699439): nuclear factor of activated T-cells, cytoplasmic 3 [K17333]
* nfatc4 (100708803): nuclear factor of activated T-cells, cytoplasmic 4 isoform X1 [K17334]
* 100712331: uncharacterized protein LOC100712331 [K17386]
* stim2b (100697529): stromal interaction molecule 2 isoform X1 [K18196]
* 100708550: stromal interaction molecule 2 isoform X1 [K18196]
* fgf1a (100693787): putative fibroblast growth factor 1 isoform X1 [K18496]
* fgf1 (100705330): fibroblast growth factor 1 isoform X1 [K18496]
* fgf2 (100696875): fibroblast growth factor 2 [K18497]
* 100703205: protein kinase C beta type isoform X1 [K19662; EC 2.7.11.13]
* prkcbb (100710878): protein kinase C beta type isoform X2 [K19662; EC 2.7.11.13]
* prkcg (100699493): protein kinase C alpha type [K19663; EC 2.7.11.13]
* mcu (100711994): calcium uniporter protein, mitochondrial isoform X3 [K20858]
* fgf23 (100708188): fibroblast growth factor 23 [K22428]
* 102078062: fibroblast growth factor 23 isoform X1 [K22428]
* fgf21 (100703128): fibroblast growth factor 21 [K22429]
* fgf19 (100706425): fibroblast growth factor 19 [K22603]
* sln (100705574): sarcolipin [K22642]
* mst1 (100699842): hepatocyte growth factor-like protein [K23441]
* 106096953: triadin [K23449]
